MapMan bin: Protein homeostasis > autophagy > initiation complex > multifunctional scaffold component ATG11
Species: Arabidopsis thaliana
Database: MapMan bin assignment (PLAZA 5.0)
Identifier: 19.3.1.3
Parent bin: Protein homeostasis > autophagy > initiation complex

Genes assigned to this bin (1):
- AT4G30790 (autophagy-like protein)
